Organism: Brassica rapa
Source: MapMan bin assignment (PLAZA 5.0)

Genes assigned to this bin (5):
BraA03t12998Z BraA07t30641Z BraA05t22363Z BraA06t27546Z BraA07t31451Z

MapMan bin: Cell cycle organisation > cytokinesis > endoplasmic reticulum (ER) reorganisation > ER tubulae formation factor (RHD3/RL)
Identifier: 13.4.5.2
Parent bin: Cell cycle organisation > cytokinesis > endoplasmic reticulum (ER) reorganisation
